Organism: Zoysia pacifica
Source: PlantRegMap (part 2 of 2)

Genes with the motif in their promoter, continued:
Zpz_sc01067.1.g00210.1.am.mk, Zpz_sc01069.1.g00120.1.sm.mk, Zpz_sc01072.1.g00010.1.am.mk, Zpz_sc01074.1.g00140.1.sm.mk, Zpz_sc01080.1.g00190.1.sm.mk, Zpz_sc01086.1.g00200.1.sm.mk, Zpz_sc01086.1.g00210.1.am.mkhc, Zpz_sc01086.1.g00220.1.am.mk, Zpz_sc01088.1.g00210.1.sm.mkhc, Zpz_sc01095.1.g00060.1.sm.mkhc, Zpz_sc01098.1.g00160.1.sm.mk, Zpz_sc01101.1.g00240.1.am.mk, Zpz_sc01107.1.g00120.1.sm.mkhc, Zpz_sc01108.1.g00110.1.am.mk, Zpz_sc01108.1.g00120.1.am.mk, Zpz_sc01112.1.g00030.1.am.mk, Zpz_sc01119.1.g00150.1.am.mk, Zpz_sc01122.1.g00060.1.sm.mkhc, Zpz_sc01122.1.g00070.1.am.mk, Zpz_sc01125.1.g00060.1.am.mk, Zpz_sc01126.1.g00290.1.am.mk, Zpz_sc01126.1.g00300.1.am.mk, Zpz_sc01127.1.g00010.1.sm.mkhc, Zpz_sc01128.1.g00130.1.sm.mk, Zpz_sc01129.1.g00150.1.am.mk,
Zpz_sc01145.1.g00160.1.sm.mk, Zpz_sc01146.1.g00120.1.am.mkhc, Zpz_sc01146.1.g00130.1.sm.mkhc, Zpz_sc01149.1.g00030.1.sm.mkhc, Zpz_sc01150.1.g00020.1.am.mk, Zpz_sc01153.1.g00110.1.am.mk, Zpz_sc01161.1.g00100.1.sm.mk, Zpz_sc01161.1.g00190.1.am.mk, Zpz_sc01167.1.g00140.1.am.mk, Zpz_sc01169.1.g00080.1.am.mkhc, Zpz_sc01170.1.g00020.1.am.mk, Zpz_sc01172.1.g00230.1.am.mk, Zpz_sc01185.1.g00090.1.sm.mk, Zpz_sc01192.1.g00030.1.sm.mkhc, Zpz_sc01196.1.g00240.1.sm.mkhc, Zpz_sc01198.1.g00160.1.am.mk, Zpz_sc01198.1.g00170.1.sm.mkhc, Zpz_sc01201.1.g00230.1.am.mk, Zpz_sc01202.1.g00200.1.sm.mk, Zpz_sc01211.1.g00200.1.sm.mkhc, Zpz_sc01212.1.g00080.1.am.mk, Zpz_sc01215.1.g00110.1.sm.mk, Zpz_sc01216.1.g00030.1.sm.mkhc, Zpz_sc01217.1.g00070.1.am.mk, Zpz_sc01220.1.g00220.1.sm.mkhc,
Zpz_sc01224.1.g00040.1.am.mk, Zpz_sc01225.1.g00120.1.am.mk, Zpz_sc01226.1.g00020.1.am.mk, Zpz_sc01226.1.g00090.1.am.mkhc, Zpz_sc01226.1.g00130.1.am.mk, Zpz_sc01240.1.g00130.1.sm.mk, Zpz_sc01245.1.g00020.1.sm.mk, Zpz_sc01245.1.g00110.1.am.mk, Zpz_sc01245.1.g00120.1.sm.mkhc, Zpz_sc01254.1.g00080.1.es.mkhc, Zpz_sc01256.1.g00120.1.am.mkhc, Zpz_sc01259.1.g00110.1.sm.mkhc, Zpz_sc01260.1.g00060.1.sm.mkhc, Zpz_sc01275.1.g00050.1.am.mk, Zpz_sc01275.1.g00100.1.am.mk, Zpz_sc01278.1.g00170.1.sm.mk, Zpz_sc01281.1.g00070.1.am.mk, Zpz_sc01284.1.g00100.1.am.mk, Zpz_sc01289.1.g00030.1.am.mk, Zpz_sc01289.1.g00080.1.am.mk, Zpz_sc01289.1.g00090.1.am.mk, Zpz_sc01289.1.g00150.1.am.mk, Zpz_sc01296.1.g00040.1.sm.mkhc, Zpz_sc01296.1.g00200.1.am.mk, Zpz_sc01297.1.g00050.1.am.mk,
Zpz_sc01298.1.g00060.1.am.mk, Zpz_sc01298.1.g00070.1.am.mk, Zpz_sc01298.1.g00080.1.am.mk, Zpz_sc01298.1.g00090.1.am.mk, Zpz_sc01303.1.g00050.1.am.mk, Zpz_sc01305.1.g00120.1.sm.mkhc, Zpz_sc01305.1.g00130.1.sm.mkhc, Zpz_sc01321.1.g00040.1.am.mk, Zpz_sc01324.1.g00170.1.sm.mkhc, Zpz_sc01325.1.g00190.1.am.mk, Zpz_sc01327.1.g00160.1.sm.mkhc, Zpz_sc01328.1.g00030.1.am.mk, Zpz_sc01329.1.g00010.1.sm.mkhc, Zpz_sc01329.1.g00140.1.sm.mk, Zpz_sc01334.1.g00090.1.sm.mkhc, Zpz_sc01336.1.g00090.1.am.mk, Zpz_sc01346.1.g00040.1.sm.mkhc, Zpz_sc01367.1.g00110.1.sm.mk, Zpz_sc01368.1.g00040.1.sm.mk, Zpz_sc01368.1.g00050.1.sm.mkhc, Zpz_sc01368.1.g00220.1.sm.mkhc, Zpz_sc01372.1.g00110.1.am.mk, Zpz_sc01387.1.g00220.1.am.mk, Zpz_sc01388.1.g00090.1.am.mk, Zpz_sc01396.1.g00040.1.am.mk,
Zpz_sc01397.1.g00060.1.sm.mkhc, Zpz_sc01400.1.g00090.1.sm.mkhc, Zpz_sc01409.1.g00100.1.es.mkhc, Zpz_sc01412.1.g00060.1.sm.mkhc, Zpz_sc01414.1.g00050.1.sm.mkhc, Zpz_sc01421.1.g00040.1.sm.mk, Zpz_sc01422.1.g00150.1.am.mk, Zpz_sc01423.1.g00120.1.sm.mkhc, Zpz_sc01434.1.g00100.1.sm.mkhc, Zpz_sc01436.1.g00060.1.sm.mk, Zpz_sc01437.1.g00110.1.sm.mk, Zpz_sc01438.1.g00030.1.am.mk, Zpz_sc01439.1.g00040.1.sm.mkhc, Zpz_sc01443.1.g00050.1.sm.mkhc, Zpz_sc01443.1.g00130.1.sm.mk, Zpz_sc01445.1.g00170.1.am.mk, Zpz_sc01446.1.g00010.1.am.mk, Zpz_sc01446.1.g00020.1.am.mk, Zpz_sc01454.1.g00210.1.am.mk, Zpz_sc01454.1.g00220.1.sm.mk, Zpz_sc01455.1.g00150.1.sm.mkhc, Zpz_sc01458.1.g00050.1.am.mk, Zpz_sc01469.1.g00040.1.am.mk, Zpz_sc01470.1.g00110.1.sm.mk, Zpz_sc01482.1.g00150.1.am.mk,
Zpz_sc01485.1.g00090.1.sm.mk, Zpz_sc01485.1.g00140.1.am.mk, Zpz_sc01488.1.g00050.1.sm.mk, Zpz_sc01491.1.g00100.1.sm.mk, Zpz_sc01492.1.g00060.1.am.mk, Zpz_sc01500.1.g00050.1.sm.mkhc, Zpz_sc01502.1.g00120.1.am.mk, Zpz_sc01507.1.g00090.1.sm.mkhc, Zpz_sc01515.1.g00100.1.sm.mkhc, Zpz_sc01515.1.g00110.1.sm.mk, Zpz_sc01516.1.g00050.1.am.mkhc, Zpz_sc01517.1.g00040.1.sm.mk, Zpz_sc01518.1.g00040.1.sm.mkhc, Zpz_sc01522.1.g00030.1.am.mk, Zpz_sc01522.1.g00060.1.am.mk, Zpz_sc01528.1.g00110.1.am.mk, Zpz_sc01531.1.g00070.1.am.mk, Zpz_sc01534.1.g00060.1.am.mk, Zpz_sc01536.1.g00220.1.am.mk, Zpz_sc01540.1.g00050.1.am.mk, Zpz_sc01540.1.g00110.1.am.mk, Zpz_sc01547.1.g00170.1.am.mkhc, Zpz_sc01552.1.g00130.1.sm.mk, Zpz_sc01559.1.g00030.1.sm.mkhc, Zpz_sc01572.1.g00140.1.sm.mk,
Zpz_sc01572.1.g00150.1.am.mk, Zpz_sc01578.1.g00090.1.sm.mk, Zpz_sc01584.1.g00090.1.sm.mk, Zpz_sc01585.1.g00010.1.am.mk, Zpz_sc01589.1.g00030.1.am.mk, Zpz_sc01603.1.g00030.1.am.mk, Zpz_sc01610.1.g00120.1.sm.mk, Zpz_sc01613.1.g00020.1.am.mk, Zpz_sc01614.1.g00060.1.sm.mkhc, Zpz_sc01617.1.g00050.1.am.mk, Zpz_sc01623.1.g00020.1.sm.mk, Zpz_sc01626.1.g00060.1.am.mk, Zpz_sc01630.1.g00100.1.am.mk, Zpz_sc01631.1.g00010.1.am.mk, Zpz_sc01648.1.g00020.1.am.mk, Zpz_sc01648.1.g00030.1.am.mk, Zpz_sc01653.1.g00040.1.sm.mk, Zpz_sc01661.1.g00020.1.am.mk, Zpz_sc01662.1.g00010.1.am.mk, Zpz_sc01662.1.g00020.1.am.mk, Zpz_sc01662.1.g00120.1.sm.mkhc, Zpz_sc01662.1.g00230.1.am.mk, Zpz_sc01672.1.g00010.1.sm.mkhc, Zpz_sc01675.1.g00050.1.am.mk, Zpz_sc01680.1.g00160.1.am.mk,
Zpz_sc01682.1.g00010.1.sm.mkhc, Zpz_sc01690.1.g00020.1.sm.mk, Zpz_sc01697.1.g00040.1.am.mk, Zpz_sc01706.1.g00170.1.am.mk, Zpz_sc01708.1.g00070.1.sm.mkhc, Zpz_sc01712.1.g00030.1.sm.mk, Zpz_sc01726.1.g00030.1.am.mk, Zpz_sc01754.1.g00030.1.sm.mkhc, Zpz_sc01759.1.g00020.1.sm.mkhc, Zpz_sc01759.1.g00080.1.am.mk, Zpz_sc01760.1.g00130.1.sm.mkhc, Zpz_sc01776.1.g00080.1.am.mk, Zpz_sc01776.1.g00130.1.am.mk, Zpz_sc01778.1.g00010.1.am.mk, Zpz_sc01779.1.g00010.1.am.mk, Zpz_sc01784.1.g00120.1.sm.mkhc, Zpz_sc01790.1.g00150.1.sm.mk, Zpz_sc01795.1.g00010.1.am.mk, Zpz_sc01795.1.g00060.1.am.mk, Zpz_sc01805.1.g00050.1.am.mkhc, Zpz_sc01814.1.g00090.1.am.mk, Zpz_sc01819.1.g00060.1.am.mk, Zpz_sc01831.1.g00020.1.am.mk, Zpz_sc01837.1.g00090.1.sm.mk, Zpz_sc01842.1.g00030.1.sm.mk,
Zpz_sc01849.1.g00070.1.am.mk, Zpz_sc01857.1.g00020.1.am.mk, Zpz_sc01859.1.g00070.1.sm.mk, Zpz_sc01879.1.g00170.1.sm.mk, Zpz_sc01882.1.g00090.1.am.mkhc, Zpz_sc01882.1.g00100.1.sm.mkhc, Zpz_sc01884.1.g00120.1.am.mk, Zpz_sc01884.1.g00140.1.sm.mkhc, Zpz_sc01890.1.g00030.1.am.mk, Zpz_sc01892.1.g00070.1.am.mk, Zpz_sc01898.1.g00040.1.am.mk, Zpz_sc01904.1.g00010.1.sm.mk, Zpz_sc01905.1.g00020.1.sm.mkhc, Zpz_sc01911.1.g00040.1.am.mkhc, Zpz_sc01912.1.g00100.1.am.mk, Zpz_sc01912.1.g00120.1.am.mk, Zpz_sc01917.1.g00020.1.sm.mkhc, Zpz_sc01919.1.g00020.1.sm.mk, Zpz_sc01923.1.g00070.1.am.mk, Zpz_sc01936.1.g00010.1.am.mk, Zpz_sc01936.1.g00110.1.sm.mk, Zpz_sc01939.1.g00150.1.sm.mkhc, Zpz_sc01939.1.g00160.1.sm.mk, Zpz_sc01945.1.g00060.1.sm.mkhc, Zpz_sc01948.1.g00060.1.sm.mkhc,
Zpz_sc01948.1.g00070.1.sm.mk, Zpz_sc01949.1.g00010.1.sm.mk, Zpz_sc01959.1.g00050.1.am.mk, Zpz_sc01971.1.g00050.1.am.mk, Zpz_sc01972.1.g00020.1.sm.mkhc, Zpz_sc01973.1.g00070.1.am.mk, Zpz_sc01974.1.g00110.1.sm.mk, Zpz_sc01975.1.g00040.1.sm.mk, Zpz_sc01977.1.g00130.1.am.mk, Zpz_sc01986.1.g00130.1.am.mkhc, Zpz_sc01993.1.g00080.1.am.mk, Zpz_sc01999.1.g00060.1.am.mk, Zpz_sc02007.1.g00040.1.sm.mkhc, Zpz_sc02007.1.g00050.1.sm.mkhc, Zpz_sc02009.1.g00070.1.sm.mkhc, Zpz_sc02010.1.g00060.1.am.mk, Zpz_sc02013.1.g00130.1.sm.mk, Zpz_sc02016.1.g00190.1.sm.mk, Zpz_sc02019.1.g00040.1.sm.mk, Zpz_sc02028.1.g00060.1.am.mkhc, Zpz_sc02032.1.g00020.1.am.mk, Zpz_sc02032.1.g00150.1.am.mkhc, Zpz_sc02042.1.g00010.1.am.mk, Zpz_sc02054.1.g00070.1.am.mk, Zpz_sc02059.1.g00100.1.am.mk,
Zpz_sc02067.1.g00110.1.sm.mkhc, Zpz_sc02072.1.g00080.1.sm.mkhc, Zpz_sc02073.1.g00080.1.sm.mkhc, Zpz_sc02075.1.g00080.1.sm.mk, Zpz_sc02098.1.g00040.1.am.mk, Zpz_sc02102.1.g00140.1.am.mk, Zpz_sc02102.1.g00150.1.sm.mkhc, Zpz_sc02104.1.g00050.1.sm.mkhc, Zpz_sc02108.1.g00050.1.am.mkhc, Zpz_sc02127.1.g00110.1.sm.mkhc, Zpz_sc02130.1.g00050.1.sm.mk, Zpz_sc02134.1.g00020.1.sm.mk, Zpz_sc02137.1.g00050.1.am.mk, Zpz_sc02145.1.g00020.1.am.mk, Zpz_sc02146.1.g00030.1.sm.mkhc, Zpz_sc02146.1.g00050.1.am.mkhc, Zpz_sc02155.1.g00020.1.sm.mkhc, Zpz_sc02156.1.g00110.1.sm.mkhc, Zpz_sc02164.1.g00070.1.am.mk, Zpz_sc02169.1.g00050.1.am.mk, Zpz_sc02171.1.g00080.1.sm.mk, Zpz_sc02174.1.g00090.1.am.mk, Zpz_sc02181.1.g00010.1.sm.mk, Zpz_sc02183.1.g00010.1.sm.mkhc, Zpz_sc02191.1.g00100.1.sm.mk,
Zpz_sc02198.1.g00040.1.sm.mk, Zpz_sc02202.1.g00010.1.am.mk, Zpz_sc02209.1.g00060.1.sm.mk, Zpz_sc02209.1.g00070.1.sm.mkhc, Zpz_sc02223.1.g00080.1.am.mk, Zpz_sc02255.1.g00050.1.am.mk, Zpz_sc02256.1.g00080.1.sm.mk, Zpz_sc02256.1.g00090.1.am.mk, Zpz_sc02258.1.g00020.1.sm.mk, Zpz_sc02260.1.g00040.1.sm.mkhc, Zpz_sc02268.1.g00030.1.sm.mkhc, Zpz_sc02268.1.g00040.1.am.mk, Zpz_sc02268.1.g00050.1.am.mk, Zpz_sc02277.1.g00070.1.sm.mkhc, Zpz_sc02280.1.g00050.1.am.mk, Zpz_sc02299.1.g00050.1.sm.mk, Zpz_sc02320.1.g00020.1.am.mk, Zpz_sc02320.1.g00030.1.am.mk, Zpz_sc02321.1.g00060.1.am.mk, Zpz_sc02336.1.g00030.1.sm.mk, Zpz_sc02351.1.g00080.1.am.mk, Zpz_sc02361.1.g00090.1.sm.mkhc, Zpz_sc02362.1.g00050.1.sm.mkhc, Zpz_sc02377.1.g00040.1.am.mk, Zpz_sc02386.1.g00040.1.sm.mkhc,
Zpz_sc02386.1.g00060.1.sm.mk, Zpz_sc02386.1.g00070.1.am.mk, Zpz_sc02388.1.g00070.1.sm.mkhc, Zpz_sc02392.1.g00010.1.sm.mk, Zpz_sc02392.1.g00020.1.sm.mk, Zpz_sc02392.1.g00070.1.am.mk, Zpz_sc02401.1.g00050.1.sm.mk, Zpz_sc02401.1.g00060.1.sm.mkhc, Zpz_sc02402.1.g00010.1.am.mk, Zpz_sc02402.1.g00050.1.am.mkhc, Zpz_sc02411.1.g00020.1.sm.mk, Zpz_sc02414.1.g00030.1.sm.mkhc, Zpz_sc02416.1.g00070.1.am.mkhc, Zpz_sc02420.1.g00050.1.am.mk, Zpz_sc02421.1.g00110.1.am.mk, Zpz_sc02430.1.g00050.1.sm.mk, Zpz_sc02430.1.g00100.1.am.mk, Zpz_sc02431.1.g00090.1.am.mk, Zpz_sc02434.1.g00080.1.sm.mk, Zpz_sc02448.1.g00080.1.am.mk, Zpz_sc02448.1.g00100.1.sm.mk, Zpz_sc02455.1.g00030.1.am.mk, Zpz_sc02459.1.g00020.1.am.mk, Zpz_sc02461.1.g00060.1.sm.mkhc, Zpz_sc02469.1.g00030.1.sm.mk,
Zpz_sc02470.1.g00080.1.am.mk, Zpz_sc02499.1.g00060.1.am.mk, Zpz_sc02509.1.g00060.1.sm.mk, Zpz_sc02517.1.g00070.1.am.mk, Zpz_sc02517.1.g00080.1.am.mk, Zpz_sc02531.1.g00090.1.am.mk, Zpz_sc02531.1.g00100.1.am.mk, Zpz_sc02537.1.g00010.1.sm.mk, Zpz_sc02569.1.g00010.1.am.mk, Zpz_sc02576.1.g00050.1.sm.mk, Zpz_sc02580.1.g00090.1.am.mk, Zpz_sc02606.1.g00060.1.sm.mkhc, Zpz_sc02609.1.g00060.1.sm.mkhc, Zpz_sc02629.1.g00080.1.sm.mkhc, Zpz_sc02642.1.g00010.1.sm.mk, Zpz_sc02644.1.g00060.1.am.mk, Zpz_sc02648.1.g00090.1.am.mk, Zpz_sc02648.1.g00100.1.am.mk, Zpz_sc02651.1.g00030.1.am.mkhc, Zpz_sc02655.1.g00100.1.sm.mk, Zpz_sc02664.1.g00050.1.sm.mkhc, Zpz_sc02668.1.g00020.1.es.mkhc, Zpz_sc02677.1.g00020.1.am.mk, Zpz_sc02680.1.g00100.1.am.mkhc, Zpz_sc02680.1.g00110.1.am.mk,
Zpz_sc02688.1.g00110.1.am.mk, Zpz_sc02688.1.g00130.1.am.mk, Zpz_sc02699.1.g00030.1.sm.mkhc, Zpz_sc02705.1.g00100.1.am.mk, Zpz_sc02730.1.g00090.1.am.mk, Zpz_sc02735.1.g00100.1.sm.mk, Zpz_sc02751.1.g00010.1.am.mk, Zpz_sc02769.1.g00090.1.sm.mk, Zpz_sc02782.1.g00010.1.am.mk, Zpz_sc02808.1.g00020.1.sm.mkhc, Zpz_sc02819.1.g00030.1.sm.mkhc, Zpz_sc02829.1.g00020.1.am.mk, Zpz_sc02829.1.g00030.1.am.mk, Zpz_sc02829.1.g00070.1.am.mkhc, Zpz_sc02841.1.g00010.1.am.mk, Zpz_sc02845.1.g00010.1.am.mk, Zpz_sc02870.1.g00010.1.am.mk, Zpz_sc02870.1.g00020.1.am.mk, Zpz_sc02906.1.g00030.1.am.mk, Zpz_sc02931.1.g00030.1.sm.mk, Zpz_sc02932.1.g00010.1.sm.mk, Zpz_sc02954.1.g00060.1.am.mk, Zpz_sc02994.1.g00020.1.am.mk, Zpz_sc02998.1.g00070.1.am.mk, Zpz_sc03007.1.g00070.1.sm.mkhc,
Zpz_sc03008.1.g00040.1.sm.mk, Zpz_sc03012.1.g00040.1.sm.mk, Zpz_sc03019.1.g00060.1.sm.mkhc, Zpz_sc03023.1.g00020.1.am.mkhc, Zpz_sc03026.1.g00010.1.am.mk, Zpz_sc03028.1.g00040.1.am.mk, Zpz_sc03028.1.g00100.1.sm.mk, Zpz_sc03032.1.g00060.1.am.mk, Zpz_sc03034.1.g00010.1.sm.mk, Zpz_sc03039.1.g00040.1.am.mk, Zpz_sc03048.1.g00010.1.sm.mk, Zpz_sc03053.1.g00010.1.am.mk, Zpz_sc03075.1.g00110.1.sm.mkhc, Zpz_sc03075.1.g00120.1.sm.mk, Zpz_sc03103.1.g00020.1.sm.mk, Zpz_sc03105.1.g00040.1.am.mk, Zpz_sc03110.1.g00030.1.sm.mkhc, Zpz_sc03111.1.g00080.1.sm.mk, Zpz_sc03121.1.g00010.1.am.mk, Zpz_sc03124.1.g00010.1.sm.mk, Zpz_sc03135.1.g00090.1.sm.mkhc, Zpz_sc03159.1.g00010.1.sm.mk, Zpz_sc03163.1.g00030.1.am.mk, Zpz_sc03175.1.g00020.1.sm.mk, Zpz_sc03203.1.g00100.1.am.mk,
Zpz_sc03203.1.g00110.1.am.mk, Zpz_sc03209.1.g00050.1.sm.mkhc, Zpz_sc03209.1.g00060.1.sm.mkhc, Zpz_sc03223.1.g00040.1.am.mk, Zpz_sc03227.1.g00040.1.sm.mk, Zpz_sc03229.1.g00020.1.am.mk, Zpz_sc03231.1.g00050.1.sm.mk, Zpz_sc03234.1.g00010.1.am.mk, Zpz_sc03236.1.g00050.1.sm.mk, Zpz_sc03263.1.g00070.1.sm.mkhc, Zpz_sc03264.1.g00030.1.sm.mk, Zpz_sc03272.1.g00030.1.am.mk, Zpz_sc03273.1.g00010.1.am.mk, Zpz_sc03277.1.g00090.1.am.mk, Zpz_sc03283.1.g00040.1.am.mk, Zpz_sc03306.1.g00010.1.sm.mkhc, Zpz_sc03332.1.g00020.1.sm.mk, Zpz_sc03333.1.g00030.1.am.mk, Zpz_sc03366.1.g00010.1.am.mk, Zpz_sc03376.1.g00060.1.sm.mkhc, Zpz_sc03391.1.g00050.1.sm.mk, Zpz_sc03391.1.g00060.1.sm.mkhc, Zpz_sc03441.1.g00030.1.sm.mk, Zpz_sc03451.1.g00050.1.am.mk, Zpz_sc03456.1.g00040.1.am.mk,
Zpz_sc03463.1.g00030.1.sm.mkhc, Zpz_sc03467.1.g00020.1.sm.mkhc, Zpz_sc03468.1.g00020.1.am.mk, Zpz_sc03468.1.g00040.1.am.mk, Zpz_sc03469.1.g00030.1.sm.mkhc, Zpz_sc03471.1.g00040.1.am.mk, Zpz_sc03501.1.g00020.1.am.mk, Zpz_sc03509.1.g00030.1.am.mk, Zpz_sc03534.1.g00050.1.sm.mkhc, Zpz_sc03581.1.g00010.1.sm.mk, Zpz_sc03590.1.g00060.1.sm.mkhc, Zpz_sc03594.1.g00020.1.sm.mkhc, Zpz_sc03595.1.g00020.1.am.mk, Zpz_sc03640.1.g00010.1.am.mk, Zpz_sc03655.1.g00010.1.sm.mkhc, Zpz_sc03662.1.g00030.1.sm.mkhc, Zpz_sc03668.1.g00020.1.am.mk, Zpz_sc03716.1.g00040.1.sm.mk, Zpz_sc03722.1.g00020.1.am.mk, Zpz_sc03723.1.g00040.1.sm.mk, Zpz_sc03726.1.g00040.1.am.mk, Zpz_sc03740.1.g00020.1.am.mk, Zpz_sc03741.1.g00010.1.sm.mk, Zpz_sc03761.1.g00020.1.am.mk, Zpz_sc03769.1.g00040.1.am.mkhc,
Zpz_sc03808.1.g00080.1.am.mk, Zpz_sc03813.1.g00010.1.am.mk, Zpz_sc03816.1.g00030.1.am.mk, Zpz_sc03816.1.g00060.1.am.mk, Zpz_sc03817.1.g00020.1.sm.mk, Zpz_sc03837.1.g00030.1.sm.mk, Zpz_sc03839.1.g00020.1.am.mkhc, Zpz_sc03851.1.g00040.1.sm.mk, Zpz_sc03852.1.g00070.1.sm.mkhc, Zpz_sc03854.1.g00060.1.sm.mkhc, Zpz_sc03860.1.g00020.1.am.mkhc, Zpz_sc03887.1.g00020.1.am.mk, Zpz_sc03891.1.g00030.1.am.mk, Zpz_sc03910.1.g00060.1.sm.mkhc, Zpz_sc03946.1.g00030.1.am.mk, Zpz_sc03946.1.g00040.1.am.mk, Zpz_sc03948.1.g00030.1.am.mk, Zpz_sc03979.1.g00020.1.am.mk, Zpz_sc03984.1.g00010.1.am.mkhc, Zpz_sc03999.1.g00040.1.es.mkhc, Zpz_sc04000.1.g00040.1.sm.mkhc, Zpz_sc04016.1.g00020.1.sm.mk, Zpz_sc04017.1.g00020.1.am.mk, Zpz_sc04024.1.g00050.1.sm.mk, Zpz_sc04040.1.g00030.1.sm.mkhc,
Zpz_sc04043.1.g00020.1.sm.mk, Zpz_sc04046.1.g00060.1.am.mk, Zpz_sc04049.1.g00020.1.am.mk, Zpz_sc04059.1.g00100.1.sm.mk, Zpz_sc04078.1.g00010.1.am.mkhc, Zpz_sc04081.1.g00020.1.sm.mk, Zpz_sc04084.1.g00010.1.am.mk, Zpz_sc04125.1.g00010.1.am.mk, Zpz_sc04127.1.g00040.1.am.mk, Zpz_sc04127.1.g00070.1.am.mk, Zpz_sc04145.1.g00070.1.sm.mk, Zpz_sc04161.1.g00030.1.sm.mk, Zpz_sc04172.1.g00020.1.sm.mkhc, Zpz_sc04173.1.g00010.1.am.mk, Zpz_sc04189.1.g00020.1.sm.mkhc, Zpz_sc04224.1.g00030.1.sm.mk, Zpz_sc04278.1.g00050.1.sm.mk, Zpz_sc04299.1.g00040.1.sm.mkhc, Zpz_sc04302.1.g00020.1.sm.mk, Zpz_sc04321.1.g00010.1.sm.mkhc, Zpz_sc04326.1.g00030.1.es.mkhc, Zpz_sc04459.1.g00010.1.am.mk, Zpz_sc04526.1.g00030.1.am.mk, Zpz_sc04597.1.g00030.1.am.mk, Zpz_sc04610.1.g00020.1.am.mk,
Zpz_sc04610.1.g00030.1.am.mk, Zpz_sc04629.1.g00020.1.am.mk, Zpz_sc04630.1.g00010.1.am.mk, Zpz_sc04689.1.g00030.1.sm.mk, Zpz_sc04702.1.g00010.1.am.mk, Zpz_sc04732.1.g00040.1.am.mk, Zpz_sc04737.1.g00010.1.sm.mk, Zpz_sc04737.1.g00020.1.sm.mkhc, Zpz_sc04764.1.g00020.1.sm.mkhc, Zpz_sc04813.1.g00020.1.am.mk, Zpz_sc04817.1.g00010.1.am.mk, Zpz_sc04834.1.g00040.1.sm.mk, Zpz_sc04902.1.g00020.1.sm.mkhc, Zpz_sc04918.1.g00010.1.am.mk, Zpz_sc04946.1.g00020.1.am.mk, Zpz_sc04949.1.g00020.1.sm.mk, Zpz_sc04986.1.g00030.1.am.mkhc, Zpz_sc04992.1.g00010.1.am.mk, Zpz_sc05112.1.g00040.1.am.mk, Zpz_sc05118.1.g00010.1.am.mk, Zpz_sc05210.1.g00040.1.am.mk, Zpz_sc05215.1.g00010.1.am.mk, Zpz_sc05232.1.g00010.1.am.mk, Zpz_sc05234.1.g00030.1.am.mk, Zpz_sc05386.1.g00030.1.am.mk,
Zpz_sc05410.1.g00010.1.am.mk, Zpz_sc05456.1.g00010.1.am.mk, Zpz_sc05475.1.g00010.1.sm.mk, Zpz_sc05696.1.g00010.1.am.mk, Zpz_sc05808.1.g00040.1.am.mk, Zpz_sc05895.1.g00020.1.am.mk, Zpz_sc05907.1.g00010.1.am.mk, Zpz_sc05917.1.g00030.1.am.mkhc, Zpz_sc05966.1.g00010.1.es.mkhc, Zpz_sc06100.1.g00020.1.sm.mkhc, Zpz_sc06118.1.g00010.1.sm.mk, Zpz_sc06243.1.g00010.1.am.mk, Zpz_sc06253.1.g00010.1.am.mk, Zpz_sc06281.1.g00010.1.am.mk, Zpz_sc06281.1.g00030.1.am.mk, Zpz_sc06457.1.g00010.1.am.mk, Zpz_sc06476.1.g00010.1.am.mk, Zpz_sc06537.1.g00010.1.am.mk, Zpz_sc06631.1.g00010.1.am.mk, Zpz_sc06781.1.g00010.1.am.mk, Zpz_sc06783.1.g00020.1.sm.mk, Zpz_sc07016.1.g00010.1.am.mk, Zpz_sc07183.1.g00010.1.sm.mk, Zpz_sc07395.1.g00010.1.am.mk, Zpz_sc07609.1.g00010.1.am.mk,
Zpz_sc07621.1.g00010.1.am.mk, Zpz_sc07737.1.g00010.1.am.mkhc, Zpz_sc07782.1.g00010.1.am.mk, Zpz_sc07854.1.g00010.1.sm.mk, Zpz_sc07930.1.g00010.1.am.mk

Regulon: Zpz_sc01019.1.g00200.1.sm.mk targets
